Amino acid metabolism > biosynthesis > glutamate family > glutamate-derived amino acids > ornithine > N2-acetylornithine deacetylase
Chenopodium quinoa, MapMan bin assignment (PLAZA 5.0)

Identifier: 4.1.1.1.1.6
Parent bin: Amino acid metabolism > biosynthesis > glutamate family > glutamate-derived amino acids > ornithine

Genes assigned to this bin (2):
- LOC110730190 (acetylornithine deacetylase-like)
- LOC110732532 (acetylornithine deacetylase-like)
